Regulon: Thhalv10008914m.g targets (part 1 of 3)
Species: Eutrema salsugineum
Database: PlantRegMap
Method: promoter scan with the factor's binding motif, no further support

Genes with the motif in their promoter (3425):
Thhalv10000003m.g, Thhalv10000009m.g, Thhalv10000020m.g, Thhalv10000036m.g, Thhalv10000040m.g, Thhalv10000045m.g, Thhalv10000051m.g, Thhalv10000054m.g, Thhalv10000058m.g, Thhalv10000063m.g, Thhalv10000066m.g, Thhalv10000081m.g, Thhalv10000084m.g, Thhalv10000087m.g, Thhalv10000088m.g, Thhalv10000095m.g, Thhalv10000103m.g, Thhalv10000109m.g, Thhalv10000110m.g, Thhalv10000113m.g, Thhalv10000125m.g, Thhalv10000128m.g, Thhalv10000129m.g, Thhalv10000136m.g, Thhalv10000137m.g,
Thhalv10000167m.g, Thhalv10000175m.g, Thhalv10000176m.g, Thhalv10000178m.g, Thhalv10000182m.g, Thhalv10000189m.g, Thhalv10000202m.g, Thhalv10000223m.g, Thhalv10000243m.g, Thhalv10000245m.g, Thhalv10000255m.g, Thhalv10000258m.g, Thhalv10000261m.g, Thhalv10000263m.g, Thhalv10000279m.g, Thhalv10000290m.g, Thhalv10000291m.g, Thhalv10000300m.g, Thhalv10000301m.g, Thhalv10000308m.g, Thhalv10000319m.g, Thhalv10000320m.g, Thhalv10000322m.g, Thhalv10000333m.g, Thhalv10000336m.g,
Thhalv10000363m.g, Thhalv10000390m.g, Thhalv10000395m.g, Thhalv10000399m.g, Thhalv10000421m.g, Thhalv10000428m.g, Thhalv10000440m.g, Thhalv10000455m.g, Thhalv10000464m.g, Thhalv10000471m.g, Thhalv10000479m.g, Thhalv10000495m.g, Thhalv10000500m.g, Thhalv10000508m.g, Thhalv10000509m.g, Thhalv10000541m.g, Thhalv10000544m.g, Thhalv10000546m.g, Thhalv10000562m.g, Thhalv10000567m.g, Thhalv10000592m.g, Thhalv10000604m.g, Thhalv10000622m.g, Thhalv10000656m.g, Thhalv10000668m.g,
Thhalv10000689m.g, Thhalv10000699m.g, Thhalv10000703m.g, Thhalv10000704m.g, Thhalv10000732m.g, Thhalv10000739m.g, Thhalv10000742m.g, Thhalv10000750m.g, Thhalv10000752m.g, Thhalv10000756m.g, Thhalv10000758m.g, Thhalv10000763m.g, Thhalv10000764m.g, Thhalv10000779m.g, Thhalv10000788m.g, Thhalv10000790m.g, Thhalv10000795m.g, Thhalv10000802m.g, Thhalv10000825m.g, Thhalv10000834m.g, Thhalv10000836m.g, Thhalv10000839m.g, Thhalv10000864m.g, Thhalv10000887m.g, Thhalv10000890m.g,
Thhalv10000897m.g, Thhalv10000903m.g, Thhalv10000914m.g, Thhalv10000924m.g, Thhalv10000926m.g, Thhalv10000927m.g, Thhalv10000943m.g, Thhalv10000949m.g, Thhalv10000952m.g, Thhalv10000960m.g, Thhalv10000965m.g, Thhalv10000973m.g, Thhalv10000976m.g, Thhalv10000983m.g, Thhalv10000996m.g, Thhalv10000998m.g, Thhalv10001010m.g, Thhalv10001019m.g, Thhalv10001025m.g, Thhalv10001032m.g, Thhalv10001033m.g, Thhalv10001037m.g, Thhalv10001042m.g, Thhalv10001047m.g, Thhalv10001050m.g,
Thhalv10001056m.g, Thhalv10001057m.g, Thhalv10001098m.g, Thhalv10001099m.g, Thhalv10001100m.g, Thhalv10001133m.g, Thhalv10001138m.g, Thhalv10001146m.g, Thhalv10001148m.g, Thhalv10001164m.g, Thhalv10001175m.g, Thhalv10001180m.g, Thhalv10001194m.g, Thhalv10001211m.g, Thhalv10001240m.g, Thhalv10001249m.g, Thhalv10001280m.g, Thhalv10001281m.g, Thhalv10001288m.g, Thhalv10001304m.g, Thhalv10001313m.g, Thhalv10001316m.g, Thhalv10001317m.g, Thhalv10001321m.g, Thhalv10001322m.g,
Thhalv10001327m.g, Thhalv10001342m.g, Thhalv10001359m.g, Thhalv10001361m.g, Thhalv10001363m.g, Thhalv10001371m.g, Thhalv10001373m.g, Thhalv10001380m.g, Thhalv10001385m.g, Thhalv10001390m.g, Thhalv10001400m.g, Thhalv10001402m.g, Thhalv10001408m.g, Thhalv10001418m.g, Thhalv10001419m.g, Thhalv10001421m.g, Thhalv10001429m.g, Thhalv10001450m.g, Thhalv10001451m.g, Thhalv10001455m.g, Thhalv10001466m.g, Thhalv10001472m.g, Thhalv10001481m.g, Thhalv10001487m.g, Thhalv10001488m.g,
Thhalv10001491m.g, Thhalv10001501m.g, Thhalv10001517m.g, Thhalv10001518m.g, Thhalv10001524m.g, Thhalv10001539m.g, Thhalv10001555m.g, Thhalv10001561m.g, Thhalv10001567m.g, Thhalv10001577m.g, Thhalv10001584m.g, Thhalv10001585m.g, Thhalv10001587m.g, Thhalv10001595m.g, Thhalv10001598m.g, Thhalv10001604m.g, Thhalv10001605m.g, Thhalv10001606m.g, Thhalv10001611m.g, Thhalv10001628m.g, Thhalv10001629m.g, Thhalv10001635m.g, Thhalv10001641m.g, Thhalv10001645m.g, Thhalv10001650m.g,
Thhalv10001656m.g, Thhalv10001685m.g, Thhalv10001709m.g, Thhalv10001710m.g, Thhalv10001715m.g, Thhalv10001722m.g, Thhalv10001739m.g, Thhalv10001754m.g, Thhalv10001760m.g, Thhalv10001766m.g, Thhalv10001782m.g, Thhalv10001784m.g, Thhalv10001788m.g, Thhalv10001793m.g, Thhalv10001798m.g, Thhalv10001805m.g, Thhalv10001814m.g, Thhalv10001815m.g, Thhalv10001831m.g, Thhalv10001845m.g, Thhalv10001860m.g, Thhalv10001872m.g, Thhalv10001879m.g, Thhalv10001885m.g, Thhalv10001892m.g,
Thhalv10001900m.g, Thhalv10001903m.g, Thhalv10001908m.g, Thhalv10001916m.g, Thhalv10001924m.g, Thhalv10001925m.g, Thhalv10001937m.g, Thhalv10001939m.g, Thhalv10001945m.g, Thhalv10001946m.g, Thhalv10001971m.g, Thhalv10001973m.g, Thhalv10001989m.g, Thhalv10001996m.g, Thhalv10002001m.g, Thhalv10002020m.g, Thhalv10002032m.g, Thhalv10002034m.g, Thhalv10002041m.g, Thhalv10002052m.g, Thhalv10002059m.g, Thhalv10002060m.g, Thhalv10002073m.g, Thhalv10002076m.g, Thhalv10002083m.g,
Thhalv10002092m.g, Thhalv10002114m.g, Thhalv10002115m.g, Thhalv10002119m.g, Thhalv10002129m.g, Thhalv10002148m.g, Thhalv10002204m.g, Thhalv10002237m.g, Thhalv10002240m.g, Thhalv10002256m.g, Thhalv10002258m.g, Thhalv10002320m.g, Thhalv10002329m.g, Thhalv10002341m.g, Thhalv10002365m.g, Thhalv10002366m.g, Thhalv10002375m.g, Thhalv10002377m.g, Thhalv10002383m.g, Thhalv10002392m.g, Thhalv10002425m.g, Thhalv10002426m.g, Thhalv10002429m.g, Thhalv10002445m.g, Thhalv10002448m.g,
Thhalv10002467m.g, Thhalv10002473m.g, Thhalv10002485m.g, Thhalv10002500m.g, Thhalv10002521m.g, Thhalv10002531m.g, Thhalv10002533m.g, Thhalv10002537m.g, Thhalv10002569m.g, Thhalv10002581m.g, Thhalv10002583m.g, Thhalv10002593m.g, Thhalv10002606m.g, Thhalv10002622m.g, Thhalv10002646m.g, Thhalv10002653m.g, Thhalv10002674m.g, Thhalv10002677m.g, Thhalv10002699m.g, Thhalv10002711m.g, Thhalv10002715m.g, Thhalv10002727m.g, Thhalv10002741m.g, Thhalv10002756m.g, Thhalv10002769m.g,
Thhalv10002777m.g, Thhalv10002781m.g, Thhalv10002782m.g, Thhalv10002783m.g, Thhalv10002800m.g, Thhalv10002840m.g, Thhalv10002850m.g, Thhalv10002859m.g, Thhalv10002872m.g, Thhalv10002878m.g, Thhalv10002898m.g, Thhalv10002911m.g, Thhalv10002920m.g, Thhalv10002921m.g, Thhalv10002935m.g, Thhalv10002972m.g, Thhalv10002978m.g, Thhalv10002981m.g, Thhalv10002990m.g, Thhalv10002993m.g, Thhalv10002998m.g, Thhalv10003002m.g, Thhalv10003003m.g, Thhalv10003005m.g, Thhalv10003012m.g,
Thhalv10003018m.g, Thhalv10003041m.g, Thhalv10003050m.g, Thhalv10003055m.g, Thhalv10003057m.g, Thhalv10003064m.g, Thhalv10003065m.g, Thhalv10003096m.g, Thhalv10003104m.g, Thhalv10003110m.g, Thhalv10003131m.g, Thhalv10003135m.g, Thhalv10003146m.g, Thhalv10003147m.g, Thhalv10003149m.g, Thhalv10003170m.g, Thhalv10003172m.g, Thhalv10003181m.g, Thhalv10003206m.g, Thhalv10003221m.g, Thhalv10003238m.g, Thhalv10003264m.g, Thhalv10003270m.g, Thhalv10003280m.g, Thhalv10003284m.g,
Thhalv10003287m.g, Thhalv10003293m.g, Thhalv10003299m.g, Thhalv10003302m.g, Thhalv10003309m.g, Thhalv10003311m.g, Thhalv10003313m.g, Thhalv10003322m.g, Thhalv10003338m.g, Thhalv10003343m.g, Thhalv10003373m.g, Thhalv10003380m.g, Thhalv10003387m.g, Thhalv10003393m.g, Thhalv10003395m.g, Thhalv10003403m.g, Thhalv10003406m.g, Thhalv10003420m.g, Thhalv10003429m.g, Thhalv10003432m.g, Thhalv10003444m.g, Thhalv10003453m.g, Thhalv10003459m.g, Thhalv10003483m.g, Thhalv10003525m.g,
Thhalv10003529m.g, Thhalv10003535m.g, Thhalv10003540m.g, Thhalv10003541m.g, Thhalv10003544m.g, Thhalv10003553m.g, Thhalv10003556m.g, Thhalv10003564m.g, Thhalv10003565m.g, Thhalv10003573m.g, Thhalv10003574m.g, Thhalv10003576m.g, Thhalv10003578m.g, Thhalv10003585m.g, Thhalv10003594m.g, Thhalv10003614m.g, Thhalv10003655m.g, Thhalv10003682m.g, Thhalv10003684m.g, Thhalv10003703m.g, Thhalv10003706m.g, Thhalv10003727m.g, Thhalv10003749m.g, Thhalv10003757m.g, Thhalv10003759m.g,
Thhalv10003763m.g, Thhalv10003793m.g, Thhalv10003797m.g, Thhalv10003813m.g, Thhalv10003814m.g, Thhalv10003818m.g, Thhalv10003831m.g, Thhalv10003844m.g, Thhalv10003856m.g, Thhalv10003859m.g, Thhalv10003865m.g, Thhalv10003868m.g, Thhalv10003869m.g, Thhalv10003873m.g, Thhalv10003875m.g, Thhalv10003876m.g, Thhalv10003877m.g, Thhalv10003885m.g, Thhalv10003893m.g, Thhalv10003895m.g, Thhalv10003896m.g, Thhalv10003897m.g, Thhalv10003910m.g, Thhalv10003911m.g, Thhalv10003924m.g,
Thhalv10003925m.g, Thhalv10003940m.g, Thhalv10003952m.g, Thhalv10003957m.g, Thhalv10003964m.g, Thhalv10003970m.g, Thhalv10003971m.g, Thhalv10003975m.g, Thhalv10003977m.g, Thhalv10003990m.g, Thhalv10003996m.g, Thhalv10003998m.g, Thhalv10004006m.g, Thhalv10004012m.g, Thhalv10004015m.g, Thhalv10004041m.g, Thhalv10004044m.g, Thhalv10004055m.g, Thhalv10004058m.g, Thhalv10004082m.g, Thhalv10004084m.g, Thhalv10004087m.g, Thhalv10004092m.g, Thhalv10004095m.g, Thhalv10004109m.g,
Thhalv10004129m.g, Thhalv10004132m.g, Thhalv10004135m.g, Thhalv10004143m.g, Thhalv10004144m.g, Thhalv10004159m.g, Thhalv10004164m.g, Thhalv10004173m.g, Thhalv10004183m.g, Thhalv10004184m.g, Thhalv10004185m.g, Thhalv10004201m.g, Thhalv10004202m.g, Thhalv10004204m.g, Thhalv10004208m.g, Thhalv10004212m.g, Thhalv10004232m.g, Thhalv10004233m.g, Thhalv10004236m.g, Thhalv10004243m.g, Thhalv10004250m.g, Thhalv10004256m.g, Thhalv10004268m.g, Thhalv10004280m.g, Thhalv10004303m.g,
Thhalv10004308m.g, Thhalv10004312m.g, Thhalv10004316m.g, Thhalv10004329m.g, Thhalv10004344m.g, Thhalv10004352m.g, Thhalv10004353m.g, Thhalv10004376m.g, Thhalv10004377m.g, Thhalv10004394m.g, Thhalv10004397m.g, Thhalv10004409m.g, Thhalv10004421m.g, Thhalv10004427m.g, Thhalv10004430m.g, Thhalv10004438m.g, Thhalv10004441m.g, Thhalv10004448m.g, Thhalv10004449m.g, Thhalv10004453m.g, Thhalv10004489m.g, Thhalv10004522m.g, Thhalv10004568m.g, Thhalv10004578m.g, Thhalv10004591m.g,
Thhalv10004594m.g, Thhalv10004595m.g, Thhalv10004606m.g, Thhalv10004612m.g, Thhalv10004632m.g, Thhalv10004638m.g, Thhalv10004660m.g, Thhalv10004666m.g, Thhalv10004669m.g, Thhalv10004670m.g, Thhalv10004684m.g, Thhalv10004690m.g, Thhalv10004692m.g, Thhalv10004705m.g, Thhalv10004729m.g, Thhalv10004730m.g, Thhalv10004731m.g, Thhalv10004734m.g, Thhalv10004742m.g, Thhalv10004753m.g, Thhalv10004761m.g, Thhalv10004771m.g, Thhalv10004776m.g, Thhalv10004790m.g, Thhalv10004796m.g,
Thhalv10004799m.g, Thhalv10004803m.g, Thhalv10004804m.g, Thhalv10004805m.g, Thhalv10004815m.g, Thhalv10004837m.g, Thhalv10004842m.g, Thhalv10004843m.g, Thhalv10004847m.g, Thhalv10004854m.g, Thhalv10004858m.g, Thhalv10004860m.g, Thhalv10004878m.g, Thhalv10004883m.g, Thhalv10004888m.g, Thhalv10004896m.g, Thhalv10004903m.g, Thhalv10004915m.g, Thhalv10004922m.g, Thhalv10004950m.g, Thhalv10004959m.g, Thhalv10004960m.g, Thhalv10004963m.g, Thhalv10004970m.g, Thhalv10004975m.g,
Thhalv10004984m.g, Thhalv10005018m.g, Thhalv10005039m.g, Thhalv10005044m.g, Thhalv10005060m.g, Thhalv10005073m.g, Thhalv10005078m.g, Thhalv10005086m.g, Thhalv10005093m.g, Thhalv10005101m.g, Thhalv10005111m.g, Thhalv10005116m.g, Thhalv10005128m.g, Thhalv10005129m.g, Thhalv10005131m.g, Thhalv10005136m.g, Thhalv10005158m.g, Thhalv10005162m.g, Thhalv10005170m.g, Thhalv10005172m.g, Thhalv10005178m.g, Thhalv10005182m.g, Thhalv10005189m.g, Thhalv10005204m.g, Thhalv10005208m.g,
Thhalv10005212m.g, Thhalv10005229m.g, Thhalv10005231m.g, Thhalv10005232m.g, Thhalv10005235m.g, Thhalv10005240m.g, Thhalv10005275m.g, Thhalv10005285m.g, Thhalv10005314m.g, Thhalv10005321m.g, Thhalv10005323m.g, Thhalv10005340m.g, Thhalv10005341m.g, Thhalv10005347m.g, Thhalv10005350m.g, Thhalv10005357m.g, Thhalv10005364m.g, Thhalv10005381m.g, Thhalv10005383m.g, Thhalv10005384m.g, Thhalv10005385m.g, Thhalv10005396m.g, Thhalv10005414m.g, Thhalv10005436m.g, Thhalv10005444m.g,
Thhalv10005458m.g, Thhalv10005464m.g, Thhalv10005470m.g, Thhalv10005475m.g, Thhalv10005477m.g, Thhalv10005480m.g, Thhalv10005481m.g, Thhalv10005482m.g, Thhalv10005507m.g, Thhalv10005511m.g, Thhalv10005513m.g, Thhalv10005515m.g, Thhalv10005531m.g, Thhalv10005546m.g, Thhalv10005582m.g, Thhalv10005586m.g, Thhalv10005589m.g, Thhalv10005592m.g, Thhalv10005601m.g, Thhalv10005614m.g, Thhalv10005616m.g, Thhalv10005626m.g, Thhalv10005636m.g, Thhalv10005638m.g, Thhalv10005643m.g,
Thhalv10005667m.g, Thhalv10005677m.g, Thhalv10005689m.g, Thhalv10005705m.g, Thhalv10005714m.g, Thhalv10005719m.g, Thhalv10005728m.g, Thhalv10005734m.g, Thhalv10005738m.g, Thhalv10005749m.g, Thhalv10005756m.g, Thhalv10005765m.g, Thhalv10005766m.g, Thhalv10005771m.g, Thhalv10005781m.g, Thhalv10005783m.g, Thhalv10005798m.g, Thhalv10005809m.g, Thhalv10005817m.g, Thhalv10005820m.g, Thhalv10005830m.g, Thhalv10005839m.g, Thhalv10005852m.g, Thhalv10005854m.g, Thhalv10005861m.g,
Thhalv10005909m.g, Thhalv10005913m.g, Thhalv10005920m.g, Thhalv10005923m.g, Thhalv10005945m.g, Thhalv10005950m.g, Thhalv10005955m.g, Thhalv10005960m.g, Thhalv10005964m.g, Thhalv10005970m.g, Thhalv10005973m.g, Thhalv10005977m.g, Thhalv10005983m.g, Thhalv10005986m.g, Thhalv10005988m.g, Thhalv10005989m.g, Thhalv10005997m.g, Thhalv10006004m.g, Thhalv10006011m.g, Thhalv10006022m.g, Thhalv10006024m.g, Thhalv10006026m.g, Thhalv10006035m.g, Thhalv10006045m.g, Thhalv10006046m.g,
Thhalv10006050m.g, Thhalv10006072m.g, Thhalv10006075m.g, Thhalv10006086m.g, Thhalv10006093m.g, Thhalv10006094m.g, Thhalv10006102m.g, Thhalv10006114m.g, Thhalv10006148m.g, Thhalv10006153m.g, Thhalv10006171m.g, Thhalv10006173m.g, Thhalv10006175m.g, Thhalv10006190m.g, Thhalv10006192m.g, Thhalv10006200m.g, Thhalv10006247m.g, Thhalv10006257m.g, Thhalv10006258m.g, Thhalv10006262m.g, Thhalv10006270m.g, Thhalv10006285m.g, Thhalv10006298m.g, Thhalv10006300m.g, Thhalv10006308m.g,
Thhalv10006329m.g, Thhalv10006337m.g, Thhalv10006345m.g, Thhalv10006369m.g, Thhalv10006383m.g, Thhalv10006385m.g, Thhalv10006398m.g, Thhalv10006399m.g, Thhalv10006420m.g, Thhalv10006434m.g, Thhalv10006440m.g, Thhalv10006441m.g, Thhalv10006443m.g, Thhalv10006449m.g, Thhalv10006479m.g, Thhalv10006486m.g, Thhalv10006508m.g, Thhalv10006509m.g, Thhalv10006514m.g, Thhalv10006518m.g, Thhalv10006526m.g, Thhalv10006538m.g, Thhalv10006551m.g, Thhalv10006555m.g, Thhalv10006562m.g,
Thhalv10006563m.g, Thhalv10006565m.g, Thhalv10006566m.g, Thhalv10006570m.g, Thhalv10006587m.g, Thhalv10006607m.g, Thhalv10006618m.g, Thhalv10006629m.g, Thhalv10006630m.g, Thhalv10006632m.g, Thhalv10006639m.g, Thhalv10006640m.g, Thhalv10006647m.g, Thhalv10006648m.g, Thhalv10006654m.g, Thhalv10006661m.g, Thhalv10006667m.g, Thhalv10006690m.g, Thhalv10006707m.g, Thhalv10006709m.g, Thhalv10006714m.g, Thhalv10006716m.g, Thhalv10006718m.g, Thhalv10006723m.g, Thhalv10006732m.g,
Thhalv10006734m.g, Thhalv10006737m.g, Thhalv10006739m.g, Thhalv10006740m.g, Thhalv10006749m.g, Thhalv10006755m.g, Thhalv10006757m.g, Thhalv10006758m.g, Thhalv10006777m.g, Thhalv10006792m.g, Thhalv10006794m.g, Thhalv10006799m.g, Thhalv10006804m.g, Thhalv10006810m.g, Thhalv10006820m.g, Thhalv10006824m.g, Thhalv10006829m.g, Thhalv10006835m.g, Thhalv10006836m.g, Thhalv10006839m.g, Thhalv10006841m.g, Thhalv10006864m.g, Thhalv10006865m.g, Thhalv10006870m.g, Thhalv10006880m.g,
Thhalv10006882m.g, Thhalv10006890m.g, Thhalv10006891m.g, Thhalv10006898m.g, Thhalv10006900m.g, Thhalv10006903m.g, Thhalv10006909m.g, Thhalv10006918m.g, Thhalv10006926m.g, Thhalv10006934m.g, Thhalv10006940m.g, Thhalv10006943m.g, Thhalv10006945m.g, Thhalv10006949m.g, Thhalv10006957m.g, Thhalv10006975m.g, Thhalv10006989m.g, Thhalv10006997m.g, Thhalv10007000m.g, Thhalv10007002m.g, Thhalv10007012m.g, Thhalv10007024m.g, Thhalv10007033m.g, Thhalv10007035m.g, Thhalv10007062m.g,
Thhalv10007065m.g, Thhalv10007069m.g, Thhalv10007096m.g, Thhalv10007113m.g, Thhalv10007115m.g, Thhalv10007126m.g, Thhalv10007131m.g, Thhalv10007142m.g, Thhalv10007156m.g, Thhalv10007164m.g, Thhalv10007165m.g, Thhalv10007168m.g, Thhalv10007171m.g, Thhalv10007173m.g, Thhalv10007197m.g, Thhalv10007206m.g, Thhalv10007208m.g, Thhalv10007210m.g, Thhalv10007221m.g, Thhalv10007223m.g, Thhalv10007233m.g, Thhalv10007250m.g, Thhalv10007256m.g, Thhalv10007259m.g, Thhalv10007265m.g,
Thhalv10007275m.g, Thhalv10007291m.g, Thhalv10007296m.g, Thhalv10007304m.g, Thhalv10007305m.g, Thhalv10007311m.g, Thhalv10007312m.g, Thhalv10007316m.g, Thhalv10007318m.g, Thhalv10007322m.g, Thhalv10007325m.g, Thhalv10007333m.g, Thhalv10007339m.g, Thhalv10007347m.g, Thhalv10007352m.g, Thhalv10007358m.g, Thhalv10007359m.g, Thhalv10007360m.g, Thhalv10007364m.g, Thhalv10007370m.g, Thhalv10007374m.g, Thhalv10007401m.g, Thhalv10007419m.g, Thhalv10007420m.g, Thhalv10007422m.g,
Thhalv10007428m.g, Thhalv10007440m.g, Thhalv10007447m.g, Thhalv10007468m.g, Thhalv10007474m.g, Thhalv10007479m.g, Thhalv10007484m.g, Thhalv10007497m.g, Thhalv10007536m.g, Thhalv10007542m.g, Thhalv10007548m.g, Thhalv10007551m.g, Thhalv10007558m.g, Thhalv10007568m.g, Thhalv10007569m.g, Thhalv10007570m.g, Thhalv10007574m.g, Thhalv10007579m.g, Thhalv10007582m.g, Thhalv10007593m.g, Thhalv10007597m.g, Thhalv10007600m.g, Thhalv10007623m.g, Thhalv10007626m.g, Thhalv10007628m.g,
Thhalv10007632m.g, Thhalv10007646m.g, Thhalv10007648m.g, Thhalv10007666m.g, Thhalv10007669m.g, Thhalv10007670m.g, Thhalv10007673m.g, Thhalv10007683m.g, Thhalv10007685m.g, Thhalv10007692m.g, Thhalv10007710m.g, Thhalv10007746m.g, Thhalv10007749m.g, Thhalv10007756m.g, Thhalv10007760m.g, Thhalv10007761m.g, Thhalv10007762m.g, Thhalv10007788m.g, Thhalv10007802m.g, Thhalv10007803m.g, Thhalv10007804m.g, Thhalv10007805m.g, Thhalv10007806m.g, Thhalv10007811m.g, Thhalv10007821m.g,
Thhalv10007824m.g, Thhalv10007829m.g, Thhalv10007834m.g, Thhalv10007839m.g, Thhalv10007840m.g, Thhalv10007841m.g, Thhalv10007842m.g, Thhalv10007844m.g, Thhalv10007854m.g, Thhalv10007857m.g, Thhalv10007871m.g, Thhalv10007875m.g, Thhalv10007881m.g, Thhalv10007894m.g, Thhalv10007898m.g, Thhalv10007902m.g, Thhalv10007917m.g, Thhalv10007920m.g, Thhalv10007935m.g, Thhalv10007938m.g, Thhalv10007947m.g, Thhalv10007958m.g, Thhalv10007970m.g, Thhalv10007972m.g, Thhalv10007973m.g,
Thhalv10007975m.g, Thhalv10007985m.g, Thhalv10007989m.g, Thhalv10008000m.g, Thhalv10008002m.g, Thhalv10008012m.g, Thhalv10008023m.g, Thhalv10008028m.g, Thhalv10008035m.g, Thhalv10008038m.g, Thhalv10008062m.g, Thhalv10008063m.g, Thhalv10008066m.g, Thhalv10008079m.g, Thhalv10008085m.g, Thhalv10008087m.g, Thhalv10008108m.g, Thhalv10008113m.g, Thhalv10008115m.g, Thhalv10008116m.g, Thhalv10008129m.g, Thhalv10008140m.g, Thhalv10008187m.g, Thhalv10008206m.g, Thhalv10008212m.g,
Thhalv10008221m.g, Thhalv10008229m.g, Thhalv10008252m.g, Thhalv10008261m.g, Thhalv10008269m.g, Thhalv10008271m.g, Thhalv10008288m.g, Thhalv10008293m.g, Thhalv10008299m.g, Thhalv10008305m.g, Thhalv10008314m.g, Thhalv10008330m.g, Thhalv10008337m.g, Thhalv10008344m.g, Thhalv10008346m.g, Thhalv10008355m.g, Thhalv10008358m.g, Thhalv10008362m.g, Thhalv10008366m.g, Thhalv10008381m.g, Thhalv10008399m.g, Thhalv10008420m.g, Thhalv10008431m.g, Thhalv10008444m.g, Thhalv10008445m.g,
Thhalv10008453m.g, Thhalv10008459m.g, Thhalv10008463m.g, Thhalv10008465m.g, Thhalv10008468m.g, Thhalv10008479m.g, Thhalv10008485m.g, Thhalv10008486m.g, Thhalv10008487m.g, Thhalv10008489m.g, Thhalv10008491m.g, Thhalv10008501m.g, Thhalv10008503m.g, Thhalv10008531m.g, Thhalv10008533m.g, Thhalv10008542m.g, Thhalv10008545m.g, Thhalv10008548m.g, Thhalv10008564m.g, Thhalv10008586m.g, Thhalv10008588m.g, Thhalv10008598m.g, Thhalv10008601m.g, Thhalv10008611m.g, Thhalv10008616m.g,
Thhalv10008620m.g, Thhalv10008623m.g, Thhalv10008629m.g, Thhalv10008646m.g, Thhalv10008649m.g, Thhalv10008650m.g, Thhalv10008690m.g, Thhalv10008697m.g, Thhalv10008700m.g, Thhalv10008704m.g, Thhalv10008705m.g, Thhalv10008711m.g, Thhalv10008712m.g, Thhalv10008716m.g, Thhalv10008722m.g, Thhalv10008729m.g, Thhalv10008732m.g, Thhalv10008733m.g, Thhalv10008736m.g, Thhalv10008741m.g, Thhalv10008742m.g, Thhalv10008745m.g, Thhalv10008752m.g, Thhalv10008755m.g, Thhalv10008762m.g,
Thhalv10008777m.g, Thhalv10008780m.g, Thhalv10008789m.g, Thhalv10008799m.g, Thhalv10008811m.g, Thhalv10008820m.g, Thhalv10008831m.g, Thhalv10008844m.g, Thhalv10008854m.g, Thhalv10008855m.g, Thhalv10008858m.g, Thhalv10008860m.g, Thhalv10008862m.g, Thhalv10008873m.g, Thhalv10008887m.g, Thhalv10008894m.g, Thhalv10008896m.g, Thhalv10008899m.g, Thhalv10008948m.g, Thhalv10008955m.g, Thhalv10008962m.g, Thhalv10008965m.g, Thhalv10008976m.g, Thhalv10008987m.g, Thhalv10008996m.g,
Thhalv10009008m.g, Thhalv10009011m.g, Thhalv10009016m.g, Thhalv10009018m.g, Thhalv10009019m.g, Thhalv10009024m.g, Thhalv10009031m.g, Thhalv10009040m.g, Thhalv10009047m.g, Thhalv10009048m.g, Thhalv10009050m.g, Thhalv10009062m.g, Thhalv10009078m.g, Thhalv10009082m.g, Thhalv10009104m.g, Thhalv10009119m.g, Thhalv10009158m.g, Thhalv10009170m.g, Thhalv10009175m.g, Thhalv10009190m.g, Thhalv10009195m.g, Thhalv10009199m.g, Thhalv10009201m.g, Thhalv10009207m.g, Thhalv10009226m.g,
Thhalv10009231m.g, Thhalv10009245m.g, Thhalv10009257m.g, Thhalv10009262m.g, Thhalv10009276m.g, Thhalv10009283m.g, Thhalv10009294m.g, Thhalv10009303m.g, Thhalv10009319m.g, Thhalv10009321m.g, Thhalv10009328m.g, Thhalv10009336m.g, Thhalv10009342m.g, Thhalv10009347m.g, Thhalv10009350m.g, Thhalv10009351m.g, Thhalv10009376m.g, Thhalv10009377m.g, Thhalv10009378m.g, Thhalv10009389m.g, Thhalv10009408m.g, Thhalv10009412m.g, Thhalv10009420m.g, Thhalv10009424m.g, Thhalv10009426m.g,
Thhalv10009427m.g, Thhalv10009430m.g, Thhalv10009433m.g, Thhalv10009443m.g, Thhalv10009445m.g, Thhalv10009453m.g, Thhalv10009459m.g, Thhalv10009477m.g, Thhalv10009489m.g, Thhalv10009504m.g, Thhalv10009506m.g, Thhalv10009518m.g, Thhalv10009526m.g, Thhalv10009542m.g, Thhalv10009554m.g, Thhalv10009557m.g, Thhalv10009562m.g, Thhalv10009563m.g, Thhalv10009565m.g, Thhalv10009567m.g, Thhalv10009582m.g, Thhalv10009594m.g, Thhalv10009595m.g, Thhalv10009597m.g, Thhalv10009600m.g,
Thhalv10009626m.g, Thhalv10009644m.g, Thhalv10009647m.g, Thhalv10009653m.g, Thhalv10009657m.g, Thhalv10009658m.g, Thhalv10009662m.g, Thhalv10009665m.g, Thhalv10009676m.g, Thhalv10009677m.g, Thhalv10009690m.g, Thhalv10009701m.g, Thhalv10009712m.g, Thhalv10009723m.g, Thhalv10009734m.g, Thhalv10009735m.g, Thhalv10009740m.g, Thhalv10009744m.g, Thhalv10009756m.g, Thhalv10009765m.g, Thhalv10009781m.g, Thhalv10009792m.g, Thhalv10009797m.g, Thhalv10009802m.g, Thhalv10009808m.g
